Pathway: Efferocytosis - Pseudomonas atacamensis
KEGG pathway pata04148
Organism: Pseudomonas atacamensis (Prokaryotes > Bacteria > other Gammaproteobacteria > Pseudomonas)
The steps and any description are KEGG's general ones. This genome's genes are matched to them by orthology.
Only part of this genome's gene assignments is listed here.
Class: Cellular Processes > Transport and catabolism

Genes
- petA (JWU58_05575): ubiquinol-cytochrome c reductase iron-sulfur subunit [K00411; EC 7.1.1.8]
- JWU58_23495: type III PLP-dependent enzyme [K01581; EC 4.1.1.17]
